One subsystem of Gut microbiome atlas model msp_1266, a genome-scale metabolic model of [Acidiphilium] sp. CAG:727 (metagenomic species pangenome msp_1266): 7 reactions.
The model file names no subsystems; reactions are grouped by the subsystem or pathway that their identifiers have in BiGG, VMH, KEGG or MetaCyc, so a group may be only a fragment of its pathway.

- ATP + L-Aspartate + H+ ⇌ ADP + 4-Phospho-L-aspartate in the cytosol. ATP:L-aspartate 4-phosphotransferase (EC 2.7.2.4), no gene assigned.
- NADP + Phosphate + L-Aspartate4-semialdehyde ⇌ NADPH + 4-Phospho-L-aspartate in the cytosol. L-Aspartate-4-semialdehyde:NADP+ oxidoreductase (phosphorylating) (EC 1.2.1.11), no gene assigned.
- H2O + O2 + Sarcosine → H2O2 + Glycine + Formaldehyde in the cytosol. Sarcosine:oxygen oxidoreductase (demethylating) (EC 1.5.3.1), no gene assigned.
- 2-Oxoglutarate + Glycine ⇌ L-Glutamate + Glyoxalate in the cytosol. Glycine:2-oxoglutarate aminotransferase (EC 2.6.1.4), no gene assigned.
- H2O + Cystathionine ⇌ NH3 + L-Cysteine + 2-Oxobutyrate in the cytosol. L-Cystathionine Lysteine-lyase (deaminating) (EC 4.4.1.1), no gene assigned.
- NADH + H+ + 3-Phosphonooxypyruvate → NAD + 3-Phosphoglycerate in the cytosol. 3-Phospho-D-glycerate:NAD+ 2-oxidoreductase (EC 1.1.1.95), no gene assigned.
- NAD + Dihydrolipolprotein ⇌ NADH + H+ + Lipoylprotein in the cytosol. dihydrolipoylprotein:NAD+ oxidoreductase (EC 1.8.1.4), no gene assigned.

Subsystem: Glycine, serine and threonine metabolism